Tryptophan metabolism - Clostridium caseinilyticum
KEGG pathway ccak00380
Organism: Clostridium caseinilyticum (Prokaryotes > Bacteria > Clostridia > Clostridium)
Derived from the reference map by orthology, which does not show that the pathway is active here.
Only part of this genome's gene assignments is listed here.
Class: Metabolism > Amino acid metabolism

Reactions:
  2-Oxoadipate => Glutaryl-CoA. 2-Oxoadipate + CoA + NAD+ <=> Glutaryl-CoA + CO2 + NADH + H+ (R01933, EC 1.2.1.-). Catalysed by dihydrolipoyl dehydrogenase: lpdA (ACFLKC_03450).
